Mureine biosynthesis in Shigella dysenteriae Sd197

Genome GCF_000012005.1 (Gammaproteobacteria); 11 of 11 orthologous groups present.

- MurA, UDP-N-acetylglucosamine enolpyruvyl transferase (COG0766; EC 2.5.1.7): SDY_RS16585 (WP_000357268.1, 419 aa)
  phosphoenolpyruvate + UDP-N-acetyl-alpha-D-glucosamine = UDP-N-acetyl-3-O-(1-carboxyvinyl)-alpha-D-glucosamine + phosphate
- MurB, UDP-N-acetylmuramate dehydrogenase (COG0812; 1.3.1.98): SDY_RS18500 (WP_001016672.1, 342 aa)
  UDP-N-acetyl-alpha-D-muramate + NADP(+) = UDP-N-acetyl-3-O-(1-carboxyvinyl)-alpha-D-glucosamine + NADPH + H(+)
- MurC, UDP-N-acetylmuramate-alanine ligase (COG0773; EC 6.3.2.8): SDY_RS00600 (WP_001096057.1, 491 aa), SDY_RS20975 (WP_001219790.1, 457 aa)
  UDP-N-acetyl-alpha-D-muramate + L-alanine + ATP = UDP-N-acetyl-alpha-D-muramoyl-L-alanine + ADP + phosphate + H(+)
- MurD, UDP-N-acetylmuramoylalanine-D-glutamate ligase (COG0771; EC 6.3.2.9): SDY_RS00585 (WP_000796482.1, 438 aa)
  UDP-N-acetyl-alpha-D-muramoyl-L-alanine + D-glutamate + ATP = UDP-N-acetyl-alpha-D-muramoyl-L-alanyl-D-glutamate + ADP + phosphate + H(+)
- MurE, UDP-N-acetylmuramyl tripeptide synthase (COG0769; EC 6.3.2.13): SDY_RS00570 (WP_000785151.1, 495 aa)
  UDP-N-acetyl-alpha-D-muramoyl-L-alanyl-D-glutamate + meso-2,6-diaminopimelate + ATP = UDP-N-acetyl-alpha-D-muramoyl-L-alanyl-gamma-D-glutamyl-meso-2,6-diaminopimelate + ADP + phosphate + H(+)
- MurF, UDP-N-acetylmuramyl pentapeptide synthase (COG0770; EC 6.3.2.10): SDY_RS00575 (WP_000626691.1, 452 aa)
  UDP-N-acetyl-alpha-D-muramoyl-L-alanyl-gamma-D-glutamyl-L-lysine + D-alanyl-D-alanine + ATP = UDP-N-acetyl-alpha-D-muramoyl-L-alanyl-gamma-D-glutamyl-L-lysyl-D-alanyl-D-alanine + ADP + phosphate + H(+)
- Rfe, UDP-N-acetylmuramyl pentapeptide phosphotransferase/UDP-N-acetylglucosamine-1-phosphate transferase (COG0472; EC 2.7.8.13): SDY_RS00580 (WP_000964134.1, 360 aa), SDY_RS19525 (WP_001050951.1, 367 aa)
  UDP-N-acetyl-alpha-D-muramoyl-L-alanyl-gamma-D-glutamyl-L-lysyl-D-alanyl-D-alanine + di-trans,octa-cis-undecaprenyl phosphate = Mur2Ac(oyl-L-Ala-gamma-D-Glu-L-Lys-D-Ala-D-Ala)-di-trans,octa-cis-undecaprenyl diphosphate + UMP
- MurG, UDP-N-acetylglucosamine:LPS N-acetylglucosamine transferase (COG0707; EC 2.4.1.227): SDY_RS00595 (WP_000016568.1, 355 aa)
  Mur2Ac(oyl-L-Ala-gamma-D-Glu-L-Lys-D-Ala-D-Ala)-di-trans,octa-cis-undecaprenyl diphosphate + UDP-N-acetyl-alpha-D-glucosamine = beta-D-GlcNAc-(1->4)-Mur2Ac(oyl-L-Ala-gamma-D-Glu-L-Lys-D-Ala-D-Ala)-di-trans,octa-cis-undecaprenyl diphosphate + UDP + H(+)
- MurI, Glutamate racemase (COG0796; EC 5.1.1.3): SDY_RS18525 (WP_000201819.1, 285 aa)
  L-glutamate = D-glutamate
- DdlA, D-alanine-D-alanine ligase (COG1181; EC 6.3.2.4): SDY_RS00605 (WP_000130070.1, 306 aa), SDY_RS01825 (WP_000413699.1, 364 aa)
  2 D-alanine + ATP = D-alanyl-D-alanine + ADP + phosphate + H(+)
- Alr, Alanine racemase (COG0787; EC 5.1.1.1): SDY_RS22355 (WP_001147331.1, 359 aa)
  L-alanine = D-alanine
